Isopentenyl diphosphate biosynthesis via DXP pathway in Aspergillus parasiticus

Class: Isoprenoid biosynthesis. Proteins placed by automatic annotation (unreviewed entries).

Sub-pathway: isopentenyl diphosphate from 1-deoxy-D-xylulose 5-phosphate
Step 4 of 6: 2-C-methyl-D-erythritol 2,4-cyclodiphosphate synthase (EC 4.6.1.12). Genes: BDV34DRAFT_236785 (A0A5N6DC87)
  4-CDP-2-C-methyl-D-erythritol 2-phosphate = 2-C-methyl-D-erythritol 2,4-cyclic diphosphate + CMP [RHEA:23864]
